EMBL GEMs Porphyrobacter sanguineus DSM 11032: Transport, Outer Membrane Porin
Organism: Porphyrobacter sanguineus DSM 11032
64 reactions and 2 genes.
The model file names no subsystems; reactions are grouped by the subsystem or pathway that their identifiers have in BiGG, VMH, KEGG or MetaCyc, so a group may be only a fragment of its pathway.

1. LalaDgluMdap (tripeptide) transport via diffusion (extracellular to periplasm)
   L-alanine-D-glutamate-meso-2,6-diaminoheptanedioate [extracellular space] <=> L-alanine-D-glutamate-meso-2,6-diaminoheptanedioate [periplasm]

2. Acetate transport via diffusion (extracellular to periplasm)
   Acetate [extracellular space] <=> Acetate [periplasm]
   Genes: WP_072675671.1

3. D-alanyl-D-alanine (DalaDala) transport via diffusion (extracellular to periplasm)
   D-Alanyl-D-alanine [extracellular space] <=> D-Alanyl-D-alanine [periplasm]

4. GlcNAc-anhMurNAc transport via diffusion (extracellular to periplasm)
   N-Acetyl-D-glucosamine(anhydrous)N-Acetylmuramic acid [extracellular space] <=> N-Acetyl-D-glucosamine(anhydrous)N-Acetylmuramic acid [periplasm]

5. Arsenite transport via diffusion (extracellular to periplasm)
   Arsenite [extracellular space] <=> Arsenite [periplasm]

6. L-aspartate transport via diffusion (extracellular to periplasm)
   L-Aspartate [extracellular space] <=> L-Aspartate [periplasm]

7. Butanesulfonate transport via diffusion (extracellular to periplasm)
   Butanesulfonate [extracellular space] <=> Butanesulfonate [periplasm]
   Genes: WP_072675671.1

8. Butyrate transport via diffusion (extracellular to periplasm)
   Butyrate (n-C4:0) [extracellular space] <=> Butyrate (n-C4:0) [periplasm]
   Genes: WP_072675671.1

9. Calcium (Ca+2) transport via diffusion (extracellular to periplasm), EC 3.6.3.8
   Calcium [extracellular space] <=> Calcium [periplasm]
   Genes: WP_072675671.1

10. Choline transport via diffusion (extracellular to periplasm)
   Choline [extracellular space] <=> Choline [periplasm]

11. Citrate transport via diffusion (extracellular to periplasm)
   Citrate [extracellular space] <=> Citrate [periplasm]

12. Chloride (Cl-1) transport via diffusion (extracellular to periplasm)
   Chloride [extracellular space] <=> Chloride [periplasm]
   Genes: WP_072675671.1

13. CO2 transport via diffusion (extracellular to periplasm)
   CO2 [extracellular space] <=> CO2 [periplasm]
   Genes: WP_072675671.1

14. Cobalt (Co+2) transport via diffusion (extracellular to periplasm)
   Co2+ [extracellular space] <=> Co2+ [periplasm]
   Genes: WP_072675671.1

15. Copper (Cu+2) transport via diffusion (extracellular to periplasm)
   Cu2+ [extracellular space] <=> Cu2+ [periplasm]
   Genes: WP_072675671.1

16. Copper (Cu+1) transport via diffusion (extracellular to periplasm)
   Cu+ [extracellular space] <=> Cu+ [periplasm]
   Genes: WP_072675671.1

17. D-Alanine transport via diffusion (extracellular to periplasm)
   D-Alanine [extracellular space] <=> D-Alanine [periplasm]

18. Decanoate transport via diffusion (extracellular to periplasm)
   Decanoate (n-C10:0) [extracellular space] <=> Decanoate (n-C10:0) [periplasm]

19. Ethanol transport via diffusion (extracellular to periplasm)
   Ethanol [extracellular space] <=> Ethanol [periplasm]
   Genes: WP_072675671.1

20. Iron (II) transport via diffusion (extracellular to periplasm)
   Fe2+ [extracellular space] <=> Fe2+ [periplasm]
   Genes: WP_072675671.1

21. Iron (III) transport via diffusion (extracellular to periplasm)
   Fe3+ [extracellular space] <=> Fe3+ [periplasm]
   Genes: WP_072675671.1

22. Formate transport via diffusion (extracellular to periplasm)
   Formate [extracellular space] <=> Formate [periplasm]
   Genes: WP_072675671.1

23. Fumarate transport via diffusion (extracellular to periplasm)
   Fumarate [extracellular space] <=> Fumarate [periplasm]

24. Glycero-3-phosphoethanolamine transport via diffusion (extracellular to periplasm)
   Sn-Glycero-3-phosphoethanolamine [extracellular space] <=> Sn-Glycero-3-phosphoethanolamine [periplasm]

25. D-galactose transport via diffusion (extracellular to periplasm)
   D-Galactose [extracellular space] <=> D-Galactose [periplasm]

26. D-galacturonate transport via diffusion (extracellular to periplasm)
   D-Galacturonate [extracellular space] <=> D-Galacturonate [periplasm]
   Genes: WP_072675671.1

27. D-glucuronat transport via diffusion (extracellular to periplasm)
   D-Glucuronate [extracellular space] <=> D-Glucuronate [periplasm]
   Genes: WP_072675671.1

28. Glycerol-3-phosphate transport via diffusion (extracellular to periplasm)
   Glycerol 3-phosphate [extracellular space] <=> Glycerol 3-phosphate [periplasm]

29. Glycerol transport via diffusion (extracellular to periplasm)
   Glycerol [extracellular space] <=> Glycerol [periplasm]
   Genes: WP_072675671.1

30. H2O transport via diffusion (extracellular to periplasm)
   H2O [extracellular space] <=> H2O [periplasm]
   Genes: WP_072674388.1 or WP_072675671.1 (can also be spontaneous)

31. H2s transport via diffusion (extracellular to periplasm)
   Hydrogen sulfide [extracellular space] <=> Hydrogen sulfide [periplasm]

32. Hydrogen transport via diffusion (extracellular to periplasm)
   H2 [extracellular space] <=> H2 [periplasm]
   Genes: WP_072675671.1

33. Proton transport via diffusion (extracellular to periplasm)
   H+ [extracellular space] <=> H+ [periplasm]
   Genes: WP_072675671.1

34. Hypoxanthine transport via diffusion (extracellular to periplasm)
   Hypoxanthine [extracellular space] <=> Hypoxanthine [periplasm]
   Genes: WP_072675671.1

35. L-isoleucine transport via diffusion (extracellular to periplasm)
   L-Isoleucine [extracellular space] <=> L-Isoleucine [periplasm]
   Genes: WP_072675671.1

36. Indole transport via diffusion (extracellular to periplasm)
   Indole [extracellular space] <=> Indole [periplasm]

37. Inositol transport via diffusion (extracellular to periplasm)
   Myo-Inositol [extracellular space] <=> Myo-Inositol [periplasm]

38. Potassium transport via diffusion (extracellular to periplasm)
   Potassium [extracellular space] <=> Potassium [periplasm]
   Genes: WP_072675671.1

39. Lactose transport via diffusion (extracellular to periplasm)
   Lactose [extracellular space] <=> Lactose [periplasm]

40. L-leucine transport via diffusion (extracellular to periplasm)
   L-Leucine [extracellular space] <=> L-Leucine [periplasm]
   Genes: WP_072675671.1

41. D-Malate transport via diffusion (extracellular to periplasm)
   D-Malate [extracellular space] <=> D-Malate [periplasm]

42. Melibiose transport via diffusion (extracellular to periplasm)
   Melibiose [extracellular space] <=> Melibiose [periplasm]

43. Methanol transport via diffusion (extracellular to periplasm)
   Methanol [extracellular space] <=> Methanol [periplasm]
   Genes: WP_072675671.1

44. Magnesium (Mg+2) transport via diffusion (extracellular to periplasm)
   Magnesium [extracellular space] <=> Magnesium [periplasm]
   Genes: WP_072675671.1

45. Manganese (Mn+2) transport via diffusion (extracellular to periplasm)
   Mn2+ [extracellular space] <=> Mn2+ [periplasm]
   Genes: WP_072675671.1

46. Molybdate transport via diffusion (extracellular to periplasm)
   Molybdate [extracellular space] <=> Molybdate [periplasm]
   Genes: WP_072675671.1

47. Sodium transport via diffusion (extracellular to periplasm)
   Sodium [extracellular space] <=> Sodium [periplasm]
   Genes: WP_072675671.1

48. Ammonia transport via diffusion (extracellular to periplasm)
   Ammonium [extracellular space] <=> Ammonium [periplasm]
   Genes: WP_072675671.1 (can also be spontaneous)

49. Nickel transport via diffusion (extracellular to periplasm)
   Nickel [extracellular space] <=> Nickel [periplasm]
   Genes: WP_072675671.1

50. Nitrite transport via diffusion (extracellular to periplasm)
   Nitrite [extracellular space] <=> Nitrite [periplasm]
   Genes: WP_072675671.1

51. Nitrate transport via diffusion (extracellular to periplasm)
   Nitrate [extracellular space] <=> Nitrate [periplasm]
   Genes: WP_072675671.1

52. Oxaloacetate transport via diffusion extracellular to periplasm, EC 5.3.2.2
   Oxaloacetate [extracellular space] <=> Oxaloacetate [periplasm]

53. Octanoate transport via diffusion (extracellular to periplasm)
   Octanoate (n-C8:0) [extracellular space] <=> Octanoate (n-C8:0) [periplasm]

54. Orotate transport via diffusion (extracellular to periplasm)
   Orotate [extracellular space] <=> Orotate [periplasm]

55. Phosphate transport via diffusion (extracellular to periplasm)
   Phosphate [extracellular space] <=> Phosphate [periplasm]
   Genes: WP_072675671.1

56. Propionate transport via diffusion
   Propionate (n-C3:0) [extracellular space] <=> Propionate (n-C3:0) [periplasm]
   Genes: WP_072675671.1

57. L-Prolinylglycine transport via diffusion (extracellular to periplasm)
   L-Prolinylglycine [extracellular space] <=> L-Prolinylglycine [periplasm]

58. Putrescine transport via diffusion (extracellular to periplasm)
   Putrescine [extracellular space] <=> Putrescine [periplasm]

59. Pyruvate transport via diffusion (extracellular to periplasm)
   Pyruvate [extracellular space] <=> Pyruvate [periplasm]
   Genes: WP_072675671.1

60. Sulfite transport via diffusion (extracellular to periplasm)
   Sulfite [extracellular space] <=> Sulfite [periplasm]
   Genes: WP_072675671.1

61. Sulfate transport via diffusion (extracellular to periplasm)
   Sulfate [extracellular space] <=> Sulfate [periplasm]
   Genes: WP_072675671.1

62. Taurine transport via diffusion (extracellular to periplasm)
   Taurine [extracellular space] <=> Taurine [periplasm]
   Genes: WP_072675671.1

63. L-valine transport via diffusion (extracellular to periplasm)
   L-Valine [extracellular space] <=> L-Valine [periplasm]
   Genes: WP_072675671.1

64. Zinc (Zn+2) transport via diffusion (extracellular to periplasm)
   Zinc [extracellular space] <=> Zinc [periplasm]
   Genes: WP_072675671.1